Organism: Pararhizobium T808, genome GCF_029277445.1 (Alphaproteobacteria); 1 of 2 orthologous groups of one pathway present.

- AsnB, Asparagine synthetase B (glutamine-hydrolyzing) (COG0367; EC 6.3.5.4): PYR65_RS04010 (WP_276119988.1, 648 aa)
  L-aspartate + L-glutamine + ATP + H2O = L-asparagine + L-glutamate + AMP + diphosphate + H(+)
Not found in this genome: AsnA (COG2502)

Pathway or system: Asparagine biosynthesis.
